Organism: Citrus clementina
Source: MapMan bin assignment (PLAZA 5.0)

Acids (18):
- Ciclev10006484m.g
- LOC18031852 (acetylornithine aminotransferase, mitochondrial)
- LOC18032970 (pyrroline-5-carboxylate reductase)
- LOC18033689 (carbamoyl-phosphate synthase large chain, chloroplastic)
- LOC18034010 (probable N-acetyl-gamma-glutamyl-phosphate reductase, chloroplastic)
- LOC18036529 (probable amino-acid acetyltransferase NAGS2, chloroplastic)
- LOC18037204 (carbamoyl-phosphate synthase small chain, chloroplastic)
- LOC18038188 (delta-1-pyrroline-5-carboxylate synthase)
- LOC18038408 (arginine biosynthesis bifunctional protein ArgJ, chloroplastic)
- LOC18041409 (argininosuccinate lyase, chloroplastic)
- LOC18042941 (ornithine carbamoyltransferase, chloroplastic)
- LOC18044634 (delta-1-pyrroline-5-carboxylate synthase)
- LOC18044798 (acetylornithine deacetylase)
- LOC18046053 (glutamate decarboxylase 5)
- LOC18048206 (argininosuccinate synthase, chloroplastic)
- LOC18051867 (ornithine aminotransferase, mitochondrial)
- LOC18052541 (glutamate decarboxylase)
- LOC18056005 (acetylglutamate kinase, chloroplastic)

Histidine (11):
- Ciclev10004097m.g
- LOC18032897 (histidine biosynthesis bifunctional protein hisIE, chloroplastic)
- LOC18032998 (imidazoleglycerol-phosphate dehydratase)
- LOC18034922 (bifunctional phosphatase IMPL2, chloroplastic)
- LOC18040115 (1-(5-phosphoribosyl)-5-[(5-phosphoribosylamino)methylideneamino] imidazole-4-carboxamide isomerase, chloroplastic)
- LOC18040666 (ATP phosphoribosyltransferase 2, chloroplastic)
- LOC18043180 (histidinol-phosphate aminotransferase, chloroplastic)
- LOC18044453 (ribose-phosphate pyrophosphokinase 4)
- LOC18045690 (ribose-phosphate pyrophosphokinase 4)
- LOC18051763 (histidinol dehydrogenase, chloroplastic)
- LOC18054605 (imidazole glycerol phosphate synthase hisHF, chloroplastic)

Arginine and ornithine transporter (1):
- LOC18053442 (mitochondrial arginine transporter BAC1)

MapMan bin: Amino acid metabolism > biosynthesis > glutamate family
Identifier: 4.1.1
Parent bin: Amino acid metabolism > biosynthesis
Child terms with annotated genes: Amino acid metabolism > biosynthesis > glutamate family > glutamate-derived amino acids (18); Amino acid metabolism > biosynthesis > glutamate family > histidine (11); Amino acid metabolism > biosynthesis > glutamate family > arginine and ornithine transporter (1)
